Lipoprotein biosynthesis (signal peptide cleavage) in Denitromonas halophila

Class: Protein modification. Proteins placed by automatic annotation (unreviewed entries).

Other members. Genes: lspA (FHP91_01545, A0A557R2N9)
